XMP biosynthesis via de novo pathway in Acrocarpospora corrugata

Class: Purine metabolism. Proteins placed by automatic annotation (unreviewed entries).

Sub-pathway: XMP from IMP
Step 1 of 1: IMP dehydrogenase (EC 1.1.1.205). Genes: guaB (Acor_25060, A0A5M3VXK5)
  IMP + NAD(+) + H2O = XMP + NADH + H(+) [RHEA:11708]
